Organism: Beggiatoa leptomitoformis. Proteins placed by automatic annotation (unreviewed entries).

Member: glycine hydroxymethyltransferase (EC 2.1.2.1). Genes: glyA (BLE401_15535, A0A2N9YHD6)
  (6R)-5,10-methylene-5,6,7,8-tetrahydrofolate + glycine + H2O = (6S)-5,6,7,8-tetrahydrofolate + L-serine [RHEA:15481]
Member: methylenetetrahydrofolate reductase (NADH) (EC 1.5.1.54); methylenetetrahydrofolate reductase [NAD(P)H] (EC 1.5.1.20). Genes: metF (BLE401_00630, A0A2N9YA67)
  (6S)-5-methyl-5,6,7,8-tetrahydrofolate + NAD(+) = (6R)-5,10-methylene-5,6,7,8-tetrahydrofolate + NADH + H(+) [RHEA:19821]
Member: methylenetetrahydrofolate dehydrogenase (NADP(+)) (EC 1.5.1.5); methenyltetrahydrofolate cyclohydrolase (EC 3.5.4.9). Genes: folD (BLE401_13630, A0A2N9YGV4)
  (6R)-5,10-methylene-5,6,7,8-tetrahydrofolate + NADP(+) = (6R)-5,10-methenyltetrahydrofolate + NADPH [RHEA:22812]
  (6R)-5,10-methenyltetrahydrofolate + H2O = (6R)-10-formyltetrahydrofolate + H(+) [RHEA:23700]

Pathway: tetrahydrofolate interconversion (one-carbon metabolism) in Beggiatoa leptomitoformis.
